Organism: Sus scrofa

Receptors in cell-cell communication lists:
IGF2R: listed by ConnectomeDB2025; inferred from the human pair; PMID 9566979
ITGA4: listed by ConnectomeDB2025; inferred from the human pair; PMID 11053440
ITGA6: listed by ConnectomeDB2025; inferred from the human pair; PMID 11053440
ITGA9: listed by ConnectomeDB2025; inferred from the human pair; PMID 11053440
ITGAV: listed by ConnectomeDB2025; inferred from the human pair; PMID 11053440
ITGB1 (Integrin beta-1): listed by ConnectomeDB2025; inferred from the human pair; PMID 11053440
ITGB3: listed by ConnectomeDB2025; inferred from the human pair; PMID 11053440
LRP1: listed by ConnectomeDB2025; inferred from the human pair; PMID 10896774

Ligand: PLAUR